Organism: Secale cereale

Inferred computationally, by protein orthology, from the curated rice pathway; names of forms and residue numbers follow that pathway's proteins.

Steps:

Step 1: sucrose+sucrose->1-kestotriose+beta-D-glucose
Inputs: 2 Suc
Outputs: 1-kestotriose + beta-D-glucose
Compartment: cytosol
Enzyme or catalyst: beta-fructofuranosidase, sucrose 1F-fructosyltransferase activity (EC 2.4.1.99)
Where:
  Suc = sucrose
  1-kestotriose = 1-kestose
  beta-D-glucose = D-glucopyranose
  beta-fructofuranosidase = any of Homologues of glycosyl hydrolases (LOC_OS02G01590.1), SECCE2Rv1G0113540
  Homologues of glycosyl hydrolases (LOC_OS02G01590.1) = any of SECCE4Rv1G0292880, SECCE4Rv1G0292890, SECCE4Rv1G0292950, SECCE4Rv1G0292960, SECCE4Rv1G0292920

Genes (6): SECCE2Rv1G0113540, SECCE4Rv1G0292880, SECCE4Rv1G0292890, SECCE4Rv1G0292920, SECCE4Rv1G0292950, SECCE4Rv1G0292960

Name of the pathway: Fructan biosynthesis
Plant Reactome R-SCR-1119360; GO: fructan biosynthetic process (GO:0010146)

Part of: Carbohydrate metabolism